A KEGG organism pathway
Organism: Thermoanaerobacter pseudethanolicus (Prokaryotes > Bacteria > Clostridia > Thermoanaerobacter)
Genes are placed on KEGG's reference pathway by orthology. The organism may not use every step.

Reactions
* L-Asparagine => L-Aspartate. L-Asparagine + H2O <=> L-Aspartate + Ammonia (R00485, EC 3.5.1.1). Catalysed by L-asparaginase: Teth39_1372.
* Dhurrin => (S)-4-Hydroxymandelonitrile. Dhurrin + H2O <=> (S)-4-Hydroxymandelonitrile + beta-D-Glucose (R10035, EC 3.2.1.21). Catalysed by beta-glucosidase: Teth39_1927, Teth39_2054.
* Glycine <=> L-Serine. 5,10-Methylenetetrahydrofolate + Glycine + H2O <=> Tetrahydrofolate + L-Serine (R00945, EC 2.1.2.1). Catalysed by glycine hydroxymethyltransferase: Teth39_0524.
* Prunasin => Mandelonitrile. Prunasin + H2O <=> Mandelonitrile + D-Glucose (R02558, EC 3.2.1.21). Catalysed by beta-glucosidase: Teth39_1927, Teth39_2054.
* Amygdalin => Prunasin. Prunasin + D-Glucose <=> Amygdalin + H2O (R02985, EC 3.2.1.21). Catalysed by beta-glucosidase: Teth39_1927, Teth39_2054.
* Lotaustralin => (2R)-2-Hydroxy-2-methylbutanenitrile. Lotaustralin + H2O <=> (2R)-2-Hydroxy-2-methylbutanenitrile + beta-D-Glucose (R10039, EC 3.2.1.21). Catalysed by beta-glucosidase: Teth39_1927, Teth39_2054.
* Linamarin => Acetone cyanohydrin. Linamarin + H2O <=> Acetone cyanohydrin + beta-D-Glucose (R10040, EC 3.2.1.21). Catalysed by beta-glucosidase: Teth39_1927, Teth39_2054.

This pathway is Cyanoamino acid metabolism - Thermoanaerobacter pseudethanolicus.
KEGG pathway tpd00460
Class: Metabolism > Metabolism of other amino acids
